Glycolysis / Gluconeogenesis - Streptomyces pluripotens
KEGG pathway splu00010
Organism: Streptomyces pluripotens (Prokaryotes > Bacteria > Actinomycetota > Streptomyces)
Projected from a reference pathway through KEGG orthologs, so not all of it need apply to this organism.
Class: Metabolism > Carbohydrate metabolism

## Glycolysis (Embden-Meyerhof pathway), glucose => pyruvate (module M00001, complete in this genome)
1) alpha-D-Glucose => alpha-D-Glucose 6-phosphate. ATP + alpha-D-Glucose <=> ADP + alpha-D-Glucose 6-phosphate (R01786, EC 2.7.1.2). Catalysed by glucokinase: LK06_000370, LK06_029825, LK06_007510, LK06_027460. Alternatively: Polyphosphate + alpha-D-Glucose <=> Polyphosphate + alpha-D-Glucose 6-phosphate (R02189, EC 2.7.1.63). Catalysed by polyphosphate glucokinase: LK06_021445.
2) alpha-D-Glucose 6-phosphate <=> D-Fructose 6-phosphate (R13199, EC 5.3.1.9). Catalysed by glucose-6-phosphate isomerase: LK06_028255, LK06_006585.
3) D-Fructose 6-phosphate => D-Fructose 1,6-bisphosphate. ATP + D-Fructose 6-phosphate <=> ADP + D-Fructose 1,6-bisphosphate (R00756, EC 2.7.1.11). Catalysed by ATP-dependent phosphofructokinase / diphosphate-dependent phosphofructokinase: LK06_007470, LK06_023475, LK06_002260.
4) D-Fructose 1,6-bisphosphate <=> Glycerone phosphate + D-Glyceraldehyde 3-phosphate (R01068, EC 4.1.2.13). Catalysed by fructose-bisphosphate aldolase, class II: LK06_029880, LK06_014575.
5) Glycerone phosphate <=> D-Glyceraldehyde 3-phosphate. D-Glyceraldehyde 3-phosphate <=> Glycerone phosphate (R01015, EC 5.3.1.1). Catalysed by triosephosphate isomerase (TIM): LK06_006600.
6) D-Glyceraldehyde 3-phosphate <=> 3-Phospho-D-glyceroyl phosphate. D-Glyceraldehyde 3-phosphate + Orthophosphate + NAD+ <=> 3-Phospho-D-glyceroyl phosphate + NADH + H+ (R01061, EC 1.2.1.12). Catalysed by glyceraldehyde 3-phosphate dehydrogenase (phosphorylating): LK06_031000, LK06_006610, LK06_011485.
7) 3-Phospho-D-glyceroyl phosphate <=> 3-Phospho-D-glycerate. ATP + 3-Phospho-D-glycerate <=> ADP + 3-Phospho-D-glyceroyl phosphate (R01512, EC 2.7.2.3). Catalysed by phosphoglycerate kinase: LK06_006605.
8) 3-Phospho-D-glycerate <=> 2-Phospho-D-glycerate. 2-Phospho-D-glycerate <=> 3-Phospho-D-glycerate (R01518, EC 5.4.2.11). Catalysed by 2,3-bisphosphoglycerate-dependent phosphoglycerate mutase: LK06_017745.
9) 2-Phospho-D-glycerate <=> Phosphoenolpyruvate. 2-Phospho-D-glycerate <=> Phosphoenolpyruvate + H2O (R00658, EC 4.2.1.11). Catalysed by enolase 1/2/3: LK06_019500, LK06_019870.
10) Phosphoenolpyruvate => Pyruvate. ATP + Pyruvate <=> ADP + Phosphoenolpyruvate (R00200, EC 2.7.1.40). Catalysed by pyruvate kinase: LK06_023460, LK06_006920.

## Gluconeogenesis, oxaloacetate => fructose-6P (module M00003, complete in this genome)
1) Oxaloacetate => Phosphoenolpyruvate. GTP + Oxaloacetate <=> GDP + Phosphoenolpyruvate + CO2 (R00431, EC 4.1.1.32). Catalysed by phosphoenolpyruvate carboxykinase (GTP): LK06_021095. Alternatively: ITP + Oxaloacetate <=> IDP + Phosphoenolpyruvate + CO2 (R00726, EC 4.1.1.32). Catalysed by phosphoenolpyruvate carboxykinase (GTP): LK06_021095.
2) Phosphoenolpyruvate <=> 2-Phospho-D-glycerate. Reaction R00658 (LK06_019500, LK06_019870), as in step 9 of module M00001.
3) 2-Phospho-D-glycerate <=> 3-Phospho-D-glycerate. Reaction R01518 (LK06_017745), as in step 8 of module M00001.
4) 3-Phospho-D-glycerate <=> 3-Phospho-D-glyceroyl phosphate. Reaction R01512 (LK06_006605), as in step 7 of module M00001.
5) 3-Phospho-D-glyceroyl phosphate <=> D-Glyceraldehyde 3-phosphate. Reaction R01061 (LK06_031000, LK06_006610, LK06_011485), as in step 6 of module M00001.
6) D-Glyceraldehyde 3-phosphate <=> Glycerone phosphate. Reaction R01015 (LK06_006600), as in step 5 of module M00001.
7) Glycerone phosphate + D-Glyceraldehyde 3-phosphate <=> D-Fructose 1,6-bisphosphate. Reaction R01068 (LK06_029880, LK06_014575), as in step 4 of module M00001.
8) D-Fructose 1,6-bisphosphate => D-Fructose 6-phosphate. D-Fructose 1,6-bisphosphate + H2O <=> D-Fructose 6-phosphate + Orthophosphate (R00762, EC 3.1.3.11). Catalysed by fructose-1,6-bisphosphatase II: LK06_021415.

## Pyruvate oxidation, pyruvate => acetyl-CoA (module M00307, complete in this genome)
1) Pyruvate + Thiamin diphosphate => 2-(alpha-Hydroxyethyl)thiamine diphosphate. Pyruvate + Thiamin diphosphate <=> 2-(alpha-Hydroxyethyl)thiamine diphosphate + CO2 (R00014, EC 1.2.4.1). Catalysed by pyruvate dehydrogenase E1 component subunit alpha: LK06_000420; pyruvate dehydrogenase E1 component subunit beta: LK06_000425; pyruvate dehydrogenase E1 component: LK06_007795, LK06_008780.
2) 2-(alpha-Hydroxyethyl)thiamine diphosphate + Enzyme N6-(lipoyl)lysine <=> [Dihydrolipoyllysine-residue acetyltransferase] S-acetyldihydrolipoyllysine + Thiamin diphosphate (R03270, EC 1.2.4.1). Catalysed by pyruvate dehydrogenase E1 component subunit alpha: LK06_000420; pyruvate dehydrogenase E1 component subunit beta: LK06_000425; pyruvate dehydrogenase E1 component: LK06_007795, LK06_008780.
3) [Dihydrolipoyllysine-residue acetyltransferase] S-acetyldihydrolipoyllysine <=> Acetyl-CoA + Enzyme N6-(dihydrolipoyl)lysine. Acetyl-CoA + Enzyme N6-(dihydrolipoyl)lysine <=> CoA + [Dihydrolipoyllysine-residue acetyltransferase] S-acetyldihydrolipoyllysine (R02569, EC 2.3.1.12). Catalysed by pyruvate dehydrogenase E2 component (dihydrolipoyllysine-residue acetyltransferase): LK06_000430, LK06_007785.
  Alternative to steps 1-3: Pyruvate => Acetyl-CoA. Pyruvate + CoA + NAD+ <=> Acetyl-CoA + CO2 + NADH + H+ (R00209, EC 1.2.1.104). Catalysed by pyruvate dehydrogenase E1 component subunit alpha: LK06_000420; pyruvate dehydrogenase E1 component subunit beta: LK06_000425; pyruvate dehydrogenase E1 component: LK06_007795, LK06_008780; dihydrolipoyl dehydrogenase: LK06_007780; pyruvate dehydrogenase E2 component (dihydrolipoyllysine-residue acetyltransferase): LK06_000430, LK06_007785. Alternatively: 2 Reduced ferredoxin + Acetyl-CoA + CO2 + 2 H+ <=> 2 Oxidized ferredoxin + Pyruvate + CoA (R01196, EC 1.2.7.11). Catalysed by 2-oxoglutarate/2-oxoacid ferredoxin oxidoreductase subunit alpha: LK06_012670; 2-oxoglutarate/2-oxoacid ferredoxin oxidoreductase subunit beta: LK06_012675.
4) Enzyme N6-(dihydrolipoyl)lysine <=> Enzyme N6-(lipoyl)lysine. Enzyme N6-(dihydrolipoyl)lysine + NAD+ <=> Enzyme N6-(lipoyl)lysine + NADH + H+ (R07618, EC 1.8.1.4). Catalysed by dihydrolipoyl dehydrogenase: LK06_007780.

## Further reactions
  alpha-D-Glucose <=> beta-D-Glucose (R01602, EC 5.1.3.3). Catalysed by aldose 1-epimerase: LK06_014585.
  beta-D-Glucose => beta-D-Glucose 6-phosphate. ATP + beta-D-Glucose <=> ADP + beta-D-Glucose 6-phosphate (R01600, EC 2.7.1.2). Catalysed by glucokinase: LK06_000370, LK06_029825, LK06_007510, LK06_027460.
  beta-D-Glucose => beta-D-Glucose 6-phosphate. Polyphosphate + beta-D-Glucose <=> Polyphosphate + beta-D-Glucose 6-phosphate (R02187, EC 2.7.1.63). Catalysed by polyphosphate glucokinase: LK06_021445.
  alpha-D-Glucose 6-phosphate <=> beta-D-Glucose 6-phosphate (R02739, EC 5.3.1.9). Catalysed by glucose-6-phosphate isomerase: LK06_028255, LK06_006585.
  alpha-D-Glucose 6-phosphate <=> beta-D-Fructose 6-phosphate (R02740, EC 5.3.1.9). Catalysed by glucose-6-phosphate isomerase: LK06_028255, LK06_006585.
  D-Fructose 6-phosphate <=> D-Fructose 1,6-bisphosphate. Diphosphate + D-Fructose 6-phosphate <=> Orthophosphate + D-Fructose 1,6-bisphosphate (R00764, EC 2.7.1.90). Catalysed by ATP-dependent phosphofructokinase / diphosphate-dependent phosphofructokinase: LK06_007470, LK06_023475, LK06_002260.
  Pyruvate <=> Phosphoenolpyruvate. ATP + Pyruvate + Orthophosphate <=> AMP + Phosphoenolpyruvate + Diphosphate (R00206, EC 2.7.9.1). Catalysed by pyruvate, orthophosphate dikinase: LK06_000135, LK06_009225.
  Acetyl-CoA => Acetate. ATP + Acetate + CoA <=> ADP + Acetyl-CoA + Orthophosphate (R00229, EC 6.2.1.13). Catalysed by acetate---CoA ligase (ADP-forming): LK06_018785.
  Acetate => Acetyl-CoA. ATP + Acetate + CoA <=> AMP + Diphosphate + Acetyl-CoA (R00235, EC 6.2.1.1). Catalysed by acetyl-CoA synthetase: LK06_027210, LK06_000415, LK06_014045.
  Acetaldehyde <=> Acetate. Acetaldehyde + NAD+ + H2O <=> Acetate + NADH + H+ (R00710, EC 1.2.1.3). Catalysed by aldehyde dehydrogenase (NAD+): LK06_013825, LK06_005360, LK06_020725, LK06_008545.
  Acetaldehyde <=> Acetate. Acetaldehyde + NADP+ + H2O <=> Acetate + NADPH + H+ (R00711, EC 1.2.1.-). Catalysed by aldehyde dehydrogenase: LK06_029455.
  Ethanol <=> Acetaldehyde. Ethanol + NADP+ <=> Acetaldehyde + NADPH + H+ (R00746, EC 1.1.1.2). Catalysed by alcohol dehydrogenase (NADP+): LK06_020860.
  Ethanol <=> Acetaldehyde. Ethanol + NAD+ <=> Acetaldehyde + NADH + H+ (R00754, EC 1.1.1.1). Catalysed by S-(hydroxymethyl)glutathione dehydrogenase / alcohol dehydrogenase: LK06_005355, LK06_008435; acetaldehyde dehydrogenase / alcohol dehydrogenase: LK06_029180; alcohol dehydrogenase, propanol-preferring: LK06_000185.
  D-Glucose 1-phosphate <=> alpha-D-Glucose 6-phosphate (R00959, EC 5.4.2.2). Catalysed by phosphoglucomutase: LK06_031030.
  D-Glucose => alpha-D-Glucose 6-phosphate. Protein N(pi)-phospho-L-histidine + D-Glucose <=> Protein histidine + alpha-D-Glucose 6-phosphate (R02738, EC 2.7.1.199). Catalysed by sugar PTS system EIIA component: LK06_003695.
  Salicin => Salicin 6-phosphate. Protein N(pi)-phospho-L-histidine + Salicin <=> Protein histidine + Salicin 6-phosphate (R04394, EC 2.7.1.-). Catalysed by sugar PTS system EIIA component: LK06_003695.
  Salicin 6-phosphate => beta-D-Glucose 6-phosphate. Salicin 6-phosphate + H2O <=> Salicyl alcohol + beta-D-Glucose 6-phosphate (R05134, EC 3.2.1.86). Catalysed by 6-phospho-beta-glucosidase: LK06_010100, LK06_028305.
  Arbutin => Arbutin 6-phosphate. Protein N(pi)-phospho-L-histidine + Arbutin <=> Protein histidine + Arbutin 6-phosphate (R05132, EC 2.7.1.-). Catalysed by sugar PTS system EIIA component: LK06_003695.
  Arbutin 6-phosphate => beta-D-Glucose 6-phosphate. Arbutin 6-phosphate + H2O <=> Hydroquinone + beta-D-Glucose 6-phosphate (R05133, EC 3.2.1.86). Catalysed by 6-phospho-beta-glucosidase: LK06_010100, LK06_028305.

## Modules complete in this genome
  Glycolysis, core module involving three-carbon compounds (M00002)
  Gluconeogenesis, oxaloacetate => fructose-6P (M00003)
  Glycolysis (Embden-Meyerhof pathway), glucose => pyruvate (M00001)
  Pyruvate oxidation, pyruvate => acetyl-CoA (M00307)
